Galactose metabolism - Stakelama saccharophila
KEGG pathway ssaa00052
Organism: Stakelama saccharophila (Prokaryotes > Bacteria > Alphaproteobacteria > Stakelama)
Derived from the reference map by orthology, which does not show that the pathway is active here.
Only part of this genome's gene assignments is listed here.
Class: Metabolism > Carbohydrate metabolism

Galactose degradation, Leloir pathway, galactose => alpha-D-glucose-1P (module M00632, partly present)
Step 1: D-Galactose <=> alpha-D-Galactose (R10619, EC 5.1.3.3). Catalysed by aldose 1-epimerase: RPR59_07565.
Step 2: alpha-D-Galactose => alpha-D-Galactose 1-phosphate. Reaction R01092.
Step 3: alpha-D-Galactose 1-phosphate + UDP-glucose <=> UDP-alpha-D-galactose + D-Glucose 1-phosphate. Reaction R00955.
Step 4: UDP-alpha-D-galactose <=> UDP-glucose. UDP-glucose <=> UDP-alpha-D-galactose (R00291, EC 5.1.3.2). Catalysed by UDP-glucose 4-epimerase: galE (RPR59_04255).

Further reactions
- 2-Dehydro-3-deoxy-D-galactonate => 2-Dehydro-3-deoxy-6-phospho-D-galactonate. ATP + 2-Dehydro-3-deoxy-D-galactonate <=> ADP + 2-Dehydro-3-deoxy-6-phospho-D-galactonate (R03387, EC 2.7.1.58). Catalysed by 2-dehydro-3-deoxygalactonokinase: RPR59_14150.
- alpha-D-Glucose <=> alpha-D-Glucose 6-phosphate. ATP + alpha-D-Glucose <=> ADP + alpha-D-Glucose 6-phosphate (R01786, EC 2.7.1.2). Catalysed by glucokinase: glk (RPR59_08145).
- Galactan => D-Galactose. Galactan + H2O <=> D-Galactose + Galactan (R01105, EC 3.2.1.23). Catalysed by beta-galactosidase: RPR59_02240.
- D-Glucose 1-phosphate <=> UDP-glucose. UTP + D-Glucose 1-phosphate <=> Diphosphate + UDP-glucose (R00289, EC 2.7.7.9). Catalysed by UTP--glucose-1-phosphate uridylyltransferase: galU (RPR59_11160).
